Alanine, aspartate and glutamate metabolism - Variovorax sp. PMC12
KEGG pathway vam00250
Organism: Variovorax sp. PMC12 (Prokaryotes > Bacteria > Betaproteobacteria > Variovorax)
The steps and any description are KEGG's general ones. This genome's genes are matched to them by orthology.
Class: Metabolism > Amino acid metabolism

[GABA (gamma-Aminobutyrate) shunt (module M00027, partly present)]
1. L-Glutamate => 4-Aminobutanoate. Reaction R00261. No gene is listed for this step.
2. 4-Aminobutanoate <=> Succinate semialdehyde. 4-Aminobutanoate + 2-Oxoglutarate <=> Succinate semialdehyde + L-Glutamate (R01648, EC 2.6.1.19). Catalysed by 4-aminobutyrate aminotransferase: C4F17_29255. Alternatively: 4-Aminobutanoate + Pyruvate <=> Succinate semialdehyde + L-Alanine (R10178, EC 2.6.1.96). Catalysed by 4-aminobutyrate---pyruvate transaminase: C4F17_01295, C4F17_28545.
3. Succinate semialdehyde => Succinate. Succinate semialdehyde + NAD+ + H2O <=> Succinate + NADH + H+ (R00713, EC 1.2.1.16). Catalysed by succinate-semialdehyde dehydrogenase / glutarate-semialdehyde dehydrogenase: C4F17_28505, C4F17_28595, C4F17_29190, C4F17_29195, C4F17_30205. Alternatively: Succinate semialdehyde + NADP+ + H2O <=> Succinate + NADPH + H+ (R00714, EC 1.2.1.16, 1.2.1.79). Catalysed by succinate-semialdehyde dehydrogenase / glutarate-semialdehyde dehydrogenase: C4F17_28505, C4F17_28595, C4F17_29190, C4F17_29195, C4F17_30205.

[Further reactions]
* L-Glutamate <=> Ammonia + 2-Oxoglutarate. L-Glutamate + NAD+ + H2O <=> 2-Oxoglutarate + Ammonia + NADH + H+ (R00243, EC 1.4.1.3). Catalysed by glutamate dehydrogenase (NAD(P)+): C4F17_21915.
* L-Glutamate <=> Ammonia + 2-Oxoglutarate. L-Glutamate + NADP+ + H2O <=> 2-Oxoglutarate + Ammonia + NADPH + H+ (R00248, EC 1.4.1.13, 1.4.1.3, 1.4.1.4). Catalysed by glutamate dehydrogenase (NAD(P)+): C4F17_21915; glutamate dehydrogenase (NADP+): C4F17_27315; glutamate synthase (NADPH) large chain: C4F17_13315; glutamate synthase (NADPH) small chain: gltD (C4F17_13310).
* L-Glutamine + 2-Oxoglutarate => L-Glutamate. 2 L-Glutamate + NADP+ <=> L-Glutamine + 2-Oxoglutarate + NADPH + H+ (R00114, EC 1.4.1.13). Catalysed by glutamate synthase (NADPH) large chain: C4F17_13315; glutamate synthase (NADPH) small chain: gltD.
* L-Glutamate => L-Glutamine. ATP + L-Glutamate + Ammonia <=> ADP + Orthophosphate + L-Glutamine (R00253, EC 6.3.1.2). Catalysed by glutamine synthetase: C4F17_18175, glnA (C4F17_26650).
* L-Glutamine => Ammonia + L-Glutamate. L-Glutamine + H2O <=> L-Glutamate + Ammonia (R00256, EC 3.5.1.2, 3.5.1.38, 6.3.5.5). Catalysed by glutaminase: C4F17_18275; carbamoyl-phosphate synthase large subunit: carB (C4F17_06530); carbamoyl-phosphate synthase small subunit: C4F17_06535; glutamin-(asparagin-)ase: C4F17_22310.
* L-Glutamine => Carbamoyl phosphate. 2 ATP + L-Glutamine + HCO3- + H2O <=> 2 ADP + Orthophosphate + L-Glutamate + Carbamoyl phosphate (R00575, EC 6.3.5.5). Catalysed by carbamoyl-phosphate synthase large subunit: carB; carbamoyl-phosphate synthase small subunit: C4F17_06535.
* L-Glutamine => D-Glucosamine 6-phosphate. L-Glutamine + D-Fructose 6-phosphate <=> L-Glutamate + D-Glucosamine 6-phosphate (R00768, EC 2.6.1.16). Catalysed by glutamine---fructose-6-phosphate transaminase (isomerizing): glmS (C4F17_14105).
* L-Glutamine => 5-Phosphoribosylamine. 5-Phosphoribosylamine + Diphosphate + L-Glutamate <=> L-Glutamine + 5-Phospho-alpha-D-ribose 1-diphosphate + H2O (R01072, EC 2.4.2.14). Catalysed by amidophosphoribosyltransferase: C4F17_26555.
* (S)-1-Pyrroline-5-carboxylate <=> L-Glutamate. (S)-1-Pyrroline-5-carboxylate + NAD+ + 2 H2O <=> L-Glutamate + NADH + H+ (R00707, EC 1.2.1.88). Catalysed by RHH-type transcriptional regulator, proline utilization regulon repressor / proline dehydrogenase / delta 1-pyrroline-5-carboxylate dehydrogenase: putA (C4F17_14085).
* (S)-1-Pyrroline-5-carboxylate <=> L-Glutamate. (S)-1-Pyrroline-5-carboxylate + NADP+ + 2 H2O <=> L-Glutamate + NADPH + H+ (R00708, EC 1.2.1.88). Catalysed by RHH-type transcriptional regulator, proline utilization regulon repressor / proline dehydrogenase / delta 1-pyrroline-5-carboxylate dehydrogenase: putA.
* L-Alanine <=> Pyruvate. L-Alanine + 2-Oxoglutarate <=> Pyruvate + L-Glutamate (R00258, EC 2.6.1.2). Catalysed by alanine-synthesizing transaminase: C4F17_00590.
* L-Alanine => Pyruvate. L-Alanine + Glyoxylate <=> Pyruvate + Glycine (R00369, EC 2.6.1.44). Catalysed by alanine-glyoxylate transaminase / serine-glyoxylate transaminase / serine-pyruvate transaminase: C4F17_04690.
* L-Aspartate <=> Oxaloacetate. L-Aspartate + 2-Oxoglutarate <=> Oxaloacetate + L-Glutamate (R00355, EC 2.6.1.1). Catalysed by aspartate aminotransferase: C4F17_17185, C4F17_27085.
* L-Aspartate => Oxaloacetate. L-Aspartate + H2O + Oxygen <=> Oxaloacetate + Ammonia + Hydrogen peroxide (R00357, EC 1.4.3.16). Catalysed by L-aspartate oxidase: C4F17_25150.
* L-Asparagine => L-Aspartate. L-Asparagine + H2O <=> L-Aspartate + Ammonia (R00485, EC 3.5.1.1, 3.5.1.38). Catalysed by L-asparaginase: C4F17_06430; glutamin-(asparagin-)ase: C4F17_22310; L-asparaginase / beta-aspartyl-peptidase: C4F17_04025.
* L-Aspartate => Fumarate. L-Aspartate <=> Fumarate + Ammonia (R00490, EC 4.3.1.1). Catalysed by aspartate ammonia-lyase: aspA (C4F17_15155).
* L-Aspartate <=> D-Aspartate (R00491, EC 5.1.1.13). Catalysed by aspartate racemase: C4F17_10705, C4F17_15705, C4F17_27245.
* L-Aspartate => N6-(1,2-Dicarboxyethyl)-AMP. GTP + IMP + L-Aspartate <=> GDP + Orthophosphate + N6-(1,2-Dicarboxyethyl)-AMP (R01135, EC 6.3.4.4). Catalysed by adenylosuccinate synthase: C4F17_03100, C4F17_31035.
* N6-(1,2-Dicarboxyethyl)-AMP => Fumarate. N6-(1,2-Dicarboxyethyl)-AMP <=> Fumarate + AMP (R01083, EC 4.3.2.2). Catalysed by adenylosuccinate lyase: C4F17_19825.
* L-Aspartate => N-Carbamoyl-L-aspartate. Carbamoyl phosphate + L-Aspartate <=> Orthophosphate + N-Carbamoyl-L-aspartate (R01397, EC 2.1.3.2). Catalysed by aspartate carbamoyltransferase catalytic subunit: C4F17_07855, pyrB (C4F17_23135).
* L-Aspartate => N-(L-Arginino)succinate. ATP + L-Citrulline + L-Aspartate <=> AMP + Diphosphate + N-(L-Arginino)succinate (R01954, EC 6.3.4.5). Catalysed by argininosuccinate synthase: C4F17_26520.
* N-(L-Arginino)succinate => Fumarate. N-(L-Arginino)succinate <=> Fumarate + L-Arginine (R01086, EC 4.3.2.1). Catalysed by argininosuccinate lyase: argH (C4F17_11610).
